RNA biosynthesis > RNA polymerase II-dependent transcription > transcription co-activation
Carpinus fangiana, MapMan bin assignment (PLAZA 5.0)

Identifier: 15.3.4
Parent bin: RNA biosynthesis > RNA polymerase II-dependent transcription
Child terms with annotated genes: RNA biosynthesis > RNA polymerase II-dependent transcription > transcription co-activation > TAF module shared with SAGA/TFIId complexes (8); RNA biosynthesis > RNA polymerase II-dependent transcription > transcription co-activation > TFIId complex (18); RNA biosynthesis > RNA polymerase II-dependent transcription > transcription co-activation > SAGA complex (23); RNA biosynthesis > RNA polymerase II-dependent transcription > transcription co-activation > MEDIATOR complex (35)

RNA biosynthesis > RNA polymerase II-dependent transcription > transcription co-activation > TAF module shared with SAGA/TFIId complexes (8):
- Cfa016584
- Cfa003537
- Cfa022837
- Cfa023649
- Cfa014286
- Cfa017847
- Cfa020269
- Cfa003517

RNA biosynthesis > RNA polymerase II-dependent transcription > transcription co-activation > TFIId complex (18):
- Cfa000717
- Cfa001170
- Cfa001469
- Cfa003416
- Cfa005699
- Cfa006964
- Cfa007679
- Cfa008720
- Cfa009536
- Cfa009542
- Cfa009582
- Cfa017600
- Cfa019828
- Cfa021873
- Cfa022283
- Cfa022415
- Cfa024000
- Cfa024345

RNA biosynthesis > RNA polymerase II-dependent transcription > transcription co-activation > SAGA complex (23):
Cfa000058 Cfa002289 Cfa002318 Cfa003510 Cfa004107 Cfa004166 Cfa004798 Cfa005699 Cfa006971 Cfa007336 Cfa009365 Cfa009834 Cfa010019 Cfa011271 Cfa011735 Cfa013027 Cfa013267 Cfa015821 Cfa021827 Cfa022415 Cfa023980 Cfa024736 Cfa025354

RNA biosynthesis > RNA polymerase II-dependent transcription > transcription co-activation > MEDIATOR complex (35):
Cfa000237 Cfa000415 Cfa000877 Cfa001928 Cfa002151 Cfa002226 Cfa003353 Cfa003580 Cfa003926 Cfa003927 Cfa005022 Cfa005902 Cfa006103 Cfa006427 Cfa006748 Cfa007058 Cfa009565 Cfa010612 Cfa010615 Cfa010706 Cfa011920 Cfa012648 Cfa015573 Cfa016988 Cfa017496
Cfa018461 Cfa018784 Cfa019373 Cfa019374 Cfa019980 Cfa020027 Cfa020113 Cfa021481 Cfa023417 Cfa025999
